A KEGG organism pathway
Organism: Pelagerythrobacter marinus (Prokaryotes > Bacteria > Alphaproteobacteria > Pelagerythrobacter)
Projected from a reference pathway through KEGG orthologs, so not all of it need apply to this organism.

Genes
- fliE (NCF86_00745): flagellar hook-basal body complex protein FliE [K02408]
- fliF (NCF86_00750): flagellar M-ring protein FliF [K02409]
- fliG (NCF86_00755): flagellar motor switch protein FliG [K02410]
- NCF86_00765: FliI/YscN family ATPase [K02412; EC 7.4.2.8]
- NCF86_00780: flagellar basal body-associated FliL family protein [K02415]
- NCF86_00785: FliM/FliN family flagellar motor C-terminal domain-containing protein [K02416]
- fliN (NCF86_00790): flagellar motor switch protein FliN [K02417]
- NCF86_00795: flagellar biosynthetic protein FliO [K02418]
- fliP (NCF86_00800): flagellar type III secretion system pore protein FliP [K02419]
- fliQ (NCF86_00805): flagellar type III secretion system protein FliQ [K02420]
- fliR (NCF86_00810): flagellar biosynthetic protein FliR [K02421]
- NCF86_00535: flagellar biosynthesis protein FlhA [K02400]
- NCF86_00815: EscU/YscU/HrcU family type III secretion system export apparatus switch protein [K02401]
- NCF86_00555: flagella basal body P-ring formation protein FlgA [K02386]
- NCF86_00570: flagellar basal body protein [K02387]
- flgC (NCF86_00575): flagellar basal body rod protein FlgC [K02388]
- NCF86_00580: flagellar biosynthesis protein FlgD [K02389]
- NCF86_00585: flagellar hook-basal body complex protein [K02390]
- flgF (NCF86_00590): flagellar basal body rod protein FlgF [K02391]
- flgG (NCF86_00595): flagellar basal-body rod protein FlgG [K02392]
- NCF86_00600: flagellar basal body L-ring protein FlgH [K02393]
- NCF86_00605: flagellar basal body P-ring protein FlgI [K02394]
- NCF86_00610: rod-binding protein [K02395]
- flgK (NCF86_00615): flagellar hook-associated protein FlgK [K02396]
- NCF86_00620: flagellar biosynthesis protein FlgL [K02397]
- NCF86_00730: flagellin FliC [K02406]
- fliD (NCF86_00820): flagellar filament capping protein FliD [K02407]
- motA (NCF86_00625): flagellar motor stator protein MotA [K02556]
- NCF86_00565: MotA/TolQ/ExbB proton channel family protein [K02556]
- NCF86_00630: OmpA family protein [K02557]
- rpoD (NCF86_16045): RNA polymerase sigma factor RpoD [K03086]
- rpoD (NCF86_05100): RNA polymerase sigma factor RpoD [K03086]
- rpoN (NCF86_11080): RNA polymerase factor sigma-54 [K03092]
- rpoN (NCF86_15370): RNA polymerase factor sigma-54 [K03092]
- NCF86_00740: sigma 54-interacting transcriptional regulator [K10943]
- NCF86_00530: FliA/WhiG family RNA polymerase sigma factor [K02405]

This pathway is Flagellar assembly - Pelagerythrobacter marinus.
KEGG pathway pmas02040
Class: Cellular Processes > Cell motility

Related pathways
- Bacterial chemotaxis; Bacterial secretion system
